# Cell cycle organisation > mitosis and meiosis > chromatin condensation > condensin I complex > component CAP-D2A

Organism: Eragrostis curvula
Source: MapMan bin assignment (PLAZA 5.0)

Genes assigned to this bin (1):
- EJB05_10719

Identifier: 13.3.1.2.1
Parent bin: Cell cycle organisation > mitosis and meiosis > chromatin condensation > condensin I complex
